Organism: Dechloromonas denitrificans. Proteins placed by automatic annotation (unreviewed entries).

Other members. Genes: AT959_04165 (A0A133XMY0)

Pathway: urea cycle (nitrogen metabolism) in Dechloromonas denitrificans.
